Pathway: Mismatch repair - Blastochloris viridis
KEGG pathway bvr03430
Organism: Blastochloris viridis (Prokaryotes > Bacteria > Alphaproteobacteria > Blastochloris)
Derived from the reference map by orthology, which does not show that the pathway is active here.
Class: Genetic Information Processing > Replication and repair

## Genes
- BVIR_2824: DNA mismatch repair protein MutS [K03555]
- BVIR_3039: DNA mismatch repair protein MutL [K03572]
- BVIR_2724: DNA helicase II [K03657; EC 5.6.2.4]
- BVIR_744: Exodeoxyribonuclease 7 large subunit [K03601; EC 3.1.11.6]
- BVIR_1954: Exodeoxyribonuclease 7 small subunit [K03602; EC 3.1.11.6]
- BVIR_1756: Single-stranded-DNA-specific exonuclease RecJ [K07462; EC 3.1.-.-]
- BVIR_1697: Single-stranded DNA-binding protein [K03111]
- BVIR_2439: DNA polymerase III subunit alpha [K02337; EC 2.7.7.7]
- BVIR_558: DNA polymerase III subunit beta [K02338; EC 2.7.7.7]
- BVIR_2971: DNA polymerase III subunit tau [K02343; EC 2.7.7.7]
- BVIR_3220: DNA polymerase III subunit delta [K02340; EC 2.7.7.7]
- BVIR_1632: DNA polymerase III subunit tau [K02341; EC 2.7.7.7]
- BVIR_1749: DNA polymerase III PolC-type [K02342; EC 2.7.7.7]
- BVIR_3283: DNA polymerase III subunit epsilon [K02342; EC 2.7.7.7]
- BVIR_629: DNA polymerase III PolC-type [K02342; EC 2.7.7.7]
- BVIR_686: DNA polymerase III subunit chi [K02339; EC 2.7.7.7]
- BVIR_415: DNA ligase [K01972; EC 6.5.1.2]
